Membrane Lipid Metabolism in Weissella bombi R 53094
Subsystem of EMBL GEMs Weissella bombi R 53094, a genome-scale metabolic model of Weissella bombi R 53094. It holds 32 reactions and 6 genes.
The model file names no subsystems; reactions are grouped by the subsystem or pathway that their identifiers have in BiGG, VMH, KEGG or MetaCyc, so a group may be only a fragment of its pathway.

1. Acyl-CoA dehydrogenase (hexanoyl-CoA) (ACOAD2f), EC 1.3.99.3
   FAD + Hexanoyl-CoA (n-C6:0CoA) ⇌ FADH2 + Trans-Hex-2-enoyl-CoA  (cytosol)

2. 3-hydroxyacyl-CoA dehydratase (3-hydroxyhexanoyl-CoA) (ECOAH2), EC 4.2.1.74
   (S)-3-Hydroxyhexanoyl-CoA ⇌ H2O + Trans-Hex-2-enoyl-CoA  (cytosol)

3. Acyl-CoA dehydrogenase (tetradecanoyl-CoA) (ACOAD6f), EC 1.3.99.3
   FAD + Tetradecanoyl-CoA (n-C14:0CoA) ⇌ FADH2 + Trans-Tetradec-2-enoyl-CoA  (cytosol)

4. 3-hydroxyacyl-CoA dehydratase (3-hydroxytetradecanoyl-CoA) (ECOAH6), EC 4.2.1.74
   (S)-3-Hydroxytetradecanoyl-CoA ⇌ H2O + Trans-Tetradec-2-enoyl-CoA  (cytosol)

5. 3-cis-2-trans-enoyl-CoA isomerase (CTECOAI7), EC 5.3.3.8
   Hexadecenoyl-CoA (n-C16:1CoA) ⇌ Trans-Hexadec-2-enoyl-CoA  (cytosol)

6. 3-hydroxyacyl-CoA dehydratase (3-hydroxyhexadecanoyl-CoA) (ECOAH7), EC 4.2.1.74
   (S)-3-Hydroxyhexadecanoyl-CoA ⇌ H2O + Trans-Hexadec-2-enoyl-CoA  (cytosol)

7. 3-cis-2-trans-enoyl-CoA isomerase (CTECOAI8), EC 5.3.3.8
   Octadecenoyl-CoA (n-C18:1CoA) ⇌ Trans-Octadec-2-enoyl-CoA  (cytosol)

8. 3-hydroxyacyl-CoA dehydratase (3-hydroxyoctadecanoyl-CoA) (ECOAH8), EC 4.2.1.134
   (S)-3-Hydroxyoctadecanoyl-CoA ⇌ H2O + Trans-Octadec-2-enoyl-CoA  (cytosol)

9. 3-hydroxyacyl-CoA dehydrogenase (3-oxodecanoyl-CoA) (HACD4), EC 1.1.1.35
   3-Oxodecanoyl-CoA + H+ + NADH ⇌ (S)-3-Hydroxydecanoyl-CoA + NAD+  (cytosol)
   Genes: WP_092463593.1

10. 3-hydroxyacyl-CoA dehydratase (3-hydroxydecanoyl-CoA) (ECOAH4), EC 4.2.1.74
   (S)-3-Hydroxydecanoyl-CoA ⇌ Trans-Dec-2-enoyl-CoA + H2O  (cytosol)

11. 3-hydroxyacyl-CoA dehydrogenase (3-oxotetradecanoyl-CoA) (HACD6), EC 1.1.1.35
   3-Oxotetradecanoyl-CoA + H+ + NADH ⇌ (S)-3-Hydroxytetradecanoyl-CoA + NAD+  (cytosol)
   Genes: WP_092463593.1

12. Acetyl-CoA C-acetyltransferase (ACACT1r), EC 2.3.1.9
   2 Acetyl-CoA ⇌ Acetoacetyl-CoA + CoA  (cytosol)

13. 3-hydroxyacyl-CoA dehydrogenase (acetoacetyl-CoA) (HACD1), EC 1.1.1.35
   Acetoacetyl-CoA + H+ + NADH ⇌ (S)-3-Hydroxybutanoyl-CoA + NAD+  (cytosol)
   Genes: WP_092463593.1

14. 3-hydroxyacyl-CoA dehydrogenase (acetoacetyl-CoA) (HACD1i), EC 1.1.1.35
   (S)-3-Hydroxybutanoyl-CoA + NAD+ → Acetoacetyl-CoA + H+ + NADH  (cytosol)

15. Acetyl-CoA C-acyltransferase (butanoyl-CoA) (r) (ACACT2r), EC 2.3.1.9
   Acetyl-CoA + Butanoyl-CoA ⇌ 3-Oxohexanoyl-CoA + CoA  (cytosol)

16. 3-hydroxyacyl-CoA dehydrogenase (3-oxohexanoyl-CoA) (HACD2), EC 1.1.1.35
   3-Oxohexanoyl-CoA + H+ + NADH ⇌ (S)-3-Hydroxyhexanoyl-CoA + NAD+  (cytosol)
   Genes: WP_092463593.1

17. Acetyl-CoA C-acyltransferase (tetradecanoyl-CoA) (r) (ACACT7r), EC 2.3.1.9
   Acetyl-CoA + Tetradecanoyl-CoA (n-C14:0CoA) ⇌ 3-Oxohexadecanoyl-CoA + CoA  (cytosol)

18. 3-hydroxyacyl-CoA dehydrogenase (3-oxohexadecanoyl-CoA) (HACD7), EC 1.1.1.35
   3-Oxohexadecanoyl-CoA + H+ + NADH ⇌ (S)-3-Hydroxyhexadecanoyl-CoA + NAD+  (cytosol)
   Genes: WP_092463593.1

19. 3-hydroxyacyl-CoA dehydrogenase (3-oxohexadecanoyl-CoA) (HACD7i), EC 1.1.1.35
   (S)-3-Hydroxyhexadecanoyl-CoA + NAD+ → 3-Oxohexadecanoyl-CoA + H+ + NADH  (cytosol)

20. Acetyl-CoA acyltransferase (hexadecanoyl-CoA), (r) (ACACT8r)
   3-Oxooctadecanoyl-CoA + CoA ⇌ Acetyl-CoA + Palmitoyl-CoA (n-C16:0CoA)  (cytosol)

21. Acetyl-CoA carboxylase (ACCOAC), EC 6.4.1.2
   Acetyl-CoA + ATP + Bicarbonate → ADP + H+ + Malonyl-CoA + Phosphate  (cytosol)

22. Malonyl-CoA-ACP transacylase (MCOATA), EC 2.3.1.86
   Acyl carrier protein + Malonyl-CoA ⇌ CoA + Malonyl-[acyl-carrier protein]  (cytosol)
   Genes: WP_092462377.1 or (WP_092461856.1 and WP_092462377.1)

23. Beta-ketoacyl-ACP synthase (KAS14), EC 2.3.1.86
   Acetyl-ACP + H+ + Malonyl-[acyl-carrier protein] → Acyl carrier protein + Acetoacetyl-ACP + CO2  (cytosol)
   Genes: WP_092462373.1 or WP_092462383.1

24. Acetyl-CoA ACP transacylase (ACOATA), EC 2.3.1.86
   Acyl carrier protein + Acetyl-CoA ⇌ Acetyl-ACP + CoA  (cytosol)
   Genes: WP_092462373.1 or WP_092462383.1 or (WP_092461856.1 and WP_092462732.1)

25. Beta-ketoacyl-ACP synthase (2) (KAS15), EC 2.3.1.180
   Acetyl-CoA + H+ + Malonyl-[acyl-carrier protein] → Acetoacetyl-ACP + CO2 + CoA  (cytosol)
   Genes: WP_092462373.1 or WP_092462383.1 or WP_092462732.1

26. Malonyl-ACP decarboxylase (MACPD), EC 4.1.1.87
   H+ + Malonyl-[acyl-carrier protein] → Acetyl-ACP + CO2  (cytosol)
   Genes: WP_092462373.1 or WP_092462383.1

27. 3-hydroxyacyl-CoA dehydrogenase (3-oxooctanoyl-CoA) (HACD3), EC 1.1.1.35
   3-Oxooctanoyl-CoA + H+ + NADH ⇌ (S)-3-Hydroxyoctanoyl-CoA + NAD+  (cytosol)
   Genes: WP_092463593.1

28. 3-hydroxyacyl-CoA dehydrogenase (3-oxooctanoyl-CoA) (HACD3i), EC 1.1.1.35
   (S)-3-Hydroxyoctanoyl-CoA + NAD+ → 3-Oxooctanoyl-CoA + H+ + NADH  (cytosol)

29. 3-hydroxyacyl-CoA dehydrogenase (3-oxododecanoyl-CoA) (HACD5), EC 1.1.1.35
   3-Oxododecanoyl-CoA + H+ + NADH ⇌ (S)-3-Hydroxydodecanoyl-CoA + NAD+  (cytosol)
   Genes: WP_092463593.1

30. 3-hydroxyacyl-CoA dehydrogenase (3-oxododecanoyl-CoA) (HACD5i), EC 1.1.1.35
   (S)-3-Hydroxydodecanoyl-CoA + NAD+ → 3-Oxododecanoyl-CoA + H+ + NADH  (cytosol)

31. 3-hydroxyacyl-CoA dehydrogenase (3-oxooctadecanoyl-CoA), peroxisomal (HACD8), EC 1.1.1.35
   3-Oxooctadecanoyl-CoA + H+ + NADH ⇌ (S)-3-Hydroxyoctadecanoyl-CoA + NAD+  (cytosol)
   Genes: WP_092463593.1

32. 3-hydroxyacyl-CoA dehydrogenase (3-oxooctadecanoyl-CoA) (HACD8i), EC 1.1.1.35
   (S)-3-Hydroxyoctadecanoyl-CoA + NAD+ → 3-Oxooctadecanoyl-CoA + H+ + NADH  (cytosol)